Pathway: Peptidoglycan biosynthesis - Rhizobium leguminosarum bv. trifolii CB782
KEGG pathway rlu00550
Organism: Rhizobium leguminosarum bv. trifolii CB782 (Prokaryotes > Bacteria > Alphaproteobacteria > Rhizobium)
Derived from the reference map by orthology, which does not show that the pathway is active here.
Class: Metabolism > Glycan biosynthesis and metabolism

[Reactions]
UDP-N-acetyl-alpha-D-glucosamine => UDP-N-acetyl-3-(1-carboxyvinyl)-D-glucosamine. Phosphoenolpyruvate + UDP-N-acetyl-alpha-D-glucosamine <=> UDP-N-acetyl-3-(1-carboxyvinyl)-D-glucosamine + Orthophosphate (R00660, EC 2.5.1.7). Catalysed by UDP-N-acetylglucosamine 1-carboxyvinyltransferase: RLEG12_12525.
UDP-N-acetyl-3-(1-carboxyvinyl)-D-glucosamine => UDP-N-acetylmuramate. UDP-N-acetylmuramate + NAD+ <=> UDP-N-acetyl-3-(1-carboxyvinyl)-D-glucosamine + NADH + H+ (R03191, EC 1.3.1.98). Catalysed by UDP-N-acetylmuramate dehydrogenase: RLEG12_24070.
UDP-N-acetylmuramate => UDP-N-acetylmuramoyl-L-alanine. ATP + UDP-N-acetylmuramate + L-Alanine <=> ADP + Orthophosphate + UDP-N-acetylmuramoyl-L-alanine (R03193, EC 6.3.2.8). Catalysed by UDP-N-acetylmuramate--alanine ligase: murC (RLEG12_24075).
UDP-N-acetylmuramoyl-L-alanine => UDP-N-acetylmuramoyl-L-alanyl-D-glutamate. ATP + UDP-N-acetylmuramoyl-L-alanine + D-Glutamate <=> ADP + Orthophosphate + UDP-N-acetylmuramoyl-L-alanyl-D-glutamate (R02783, EC 6.3.2.9). Catalysed by UDP-N-acetylmuramoylalanine--D-glutamate ligase: murD (RLEG12_24090).
UDP-N-acetylmuramoyl-L-alanyl-gamma-D-glutamyl-L-lysine + D-Alanyl-D-alanine => UDPMurNAc(oyl-L-Ala-D-gamma-Glu-L-Lys-D-Ala-D-Ala). ATP + UDP-N-acetylmuramoyl-L-alanyl-gamma-D-glutamyl-L-lysine + D-Alanyl-D-alanine <=> ADP + Orthophosphate + UDPMurNAc(oyl-L-Ala-D-gamma-Glu-L-Lys-D-Ala-D-Ala) (R04573, EC 6.3.2.10). Catalysed by UDP-N-acetylmuramoyl-tripeptide--D-alanyl-D-alanine ligase: RLEG12_24100.
UDPMurNAc(oyl-L-Ala-D-gamma-Glu-L-Lys-D-Ala-D-Ala) + di-trans,poly-cis-Undecaprenyl phosphate => MurAc(oyl-L-Ala-D-gamma-Glu-L-Lys-D-Ala-D-Ala)-diphospho-undecaprenol. UDPMurNAc(oyl-L-Ala-D-gamma-Glu-L-Lys-D-Ala-D-Ala) + di-trans,poly-cis-Undecaprenyl phosphate <=> UMP + MurAc(oyl-L-Ala-D-gamma-Glu-L-Lys-D-Ala-D-Ala)-diphospho-undecaprenol (R05629, EC 2.7.8.13). Catalysed by phospho-N-acetylmuramoyl-pentapeptide-transferase: RLEG12_24095.
MurAc(oyl-L-Ala-D-gamma-Glu-L-Lys-D-Ala-D-Ala)-diphospho-undecaprenol => Undecaprenyl-diphospho-N-acetylmuramoyl-(N-acetylglucosamine)-L-alanyl-gamma-D-glutamyl-L-lysyl-D-alanyl-D-alanine. MurAc(oyl-L-Ala-D-gamma-Glu-L-Lys-D-Ala-D-Ala)-diphospho-undecaprenol + UDP-N-acetyl-alpha-D-glucosamine <=> Undecaprenyl-diphospho-N-acetylmuramoyl-(N-acetylglucosamine)-L-alanyl-gamma-D-glutamyl-L-lysyl-D-alanyl-D-alanine + UDP (R05662, EC 2.4.1.227). Catalysed by UDP-N-acetylglucosamine--N-acetylmuramyl-(pentapeptide) pyrophosphoryl-undecaprenol N-acetylglucosamine transferase: RLEG12_24080.
UDP-N-acetylmuramoyl-L-alanyl-D-glutamate => UDP-N-acetylmuramoyl-L-alanyl-gamma-D-glutamyl-meso-2,6-diaminopimelate. ATP + UDP-N-acetylmuramoyl-L-alanyl-D-glutamate + meso-2,6-Diaminoheptanedioate <=> ADP + Orthophosphate + UDP-N-acetylmuramoyl-L-alanyl-gamma-D-glutamyl-meso-2,6-diaminopimelate (R02788, EC 6.3.2.13). Catalysed by UDP-N-acetylmuramoyl-L-alanyl-D-glutamate--2,6-diaminopimelate ligase: RLEG12_24105.
UDP-N-acetylmuramoyl-L-alanyl-gamma-D-glutamyl-meso-2,6-diaminopimelate + D-Alanyl-D-alanine => UDP-N-acetylmuramoyl-L-alanyl-D-glutamyl-6-carboxy-L-lysyl-D-alanyl-D-alanine. ATP + UDP-N-acetylmuramoyl-L-alanyl-gamma-D-glutamyl-meso-2,6-diaminopimelate + D-Alanyl-D-alanine <=> ADP + Orthophosphate + UDP-N-acetylmuramoyl-L-alanyl-D-glutamyl-6-carboxy-L-lysyl-D-alanyl-D-alanine (R04617, EC 6.3.2.10). Catalysed by UDP-N-acetylmuramoyl-tripeptide--D-alanyl-D-alanine ligase: RLEG12_24100.
UDP-N-acetylmuramoyl-L-alanyl-D-glutamyl-6-carboxy-L-lysyl-D-alanyl-D-alanine + di-trans,poly-cis-Undecaprenyl phosphate => Undecaprenyl-diphospho-N-acetylmuramoyl-L-alanyl-D-glutamyl-meso-2,6-diaminopimeloyl-D-alanyl-D-alanine. UDP-N-acetylmuramoyl-L-alanyl-D-glutamyl-6-carboxy-L-lysyl-D-alanyl-D-alanine + di-trans,poly-cis-Undecaprenyl phosphate <=> UMP + Undecaprenyl-diphospho-N-acetylmuramoyl-L-alanyl-D-glutamyl-meso-2,6-diaminopimeloyl-D-alanyl-D-alanine (R05630, EC 2.7.8.13). Catalysed by phospho-N-acetylmuramoyl-pentapeptide-transferase: RLEG12_24095.
Undecaprenyl-diphospho-N-acetylmuramoyl-L-alanyl-D-glutamyl-meso-2,6-diaminopimeloyl-D-alanyl-D-alanine => Undecaprenyl-diphospho-N-acetylmuramoyl-(N-acetylglucosamine)-L-alanyl-D-glutamyl-meso-2,6-diaminopimeloyl-D-alanyl-D-alanine. Undecaprenyl-diphospho-N-acetylmuramoyl-L-alanyl-D-glutamyl-meso-2,6-diaminopimeloyl-D-alanyl-D-alanine + UDP-N-acetyl-alpha-D-glucosamine <=> Undecaprenyl-diphospho-N-acetylmuramoyl-(N-acetylglucosamine)-L-alanyl-D-glutamyl-meso-2,6-diaminopimeloyl-D-alanyl-D-alanine + UDP (R05032, EC 2.4.1.227). Catalysed by UDP-N-acetylglucosamine--N-acetylmuramyl-(pentapeptide) pyrophosphoryl-undecaprenol N-acetylglucosamine transferase: RLEG12_24080.
UDP-N-acetyl-3-(1-carboxyvinyl)-D-glucosamine => UDP-N-acetylmuramate. UDP-N-acetylmuramate + NADP+ <=> UDP-N-acetyl-3-(1-carboxyvinyl)-D-glucosamine + NADPH + H+ (R03192, EC 1.3.1.98). Catalysed by UDP-N-acetylmuramate dehydrogenase: RLEG12_24070.
D-Alanine <=> D-Alanyl-D-alanine. ATP + 2 D-Alanine <=> ADP + Orthophosphate + D-Alanyl-D-alanine (R01150, EC 6.3.2.4). Catalysed by D-alanine-D-alanine ligase: RLEG12_22005, RLEG12_24055.
trans,trans-Farnesyl diphosphate => di-trans,poly-cis-Undecaprenyl diphosphate. trans,trans-Farnesyl diphosphate + 8 Isopentenyl diphosphate <=> di-trans,poly-cis-Undecaprenyl diphosphate + 8 Diphosphate (R06447, EC 2.5.1.31). Catalysed by undecaprenyl diphosphate synthase: RLEG12_19415.
di-trans,poly-cis-Undecaprenyl diphosphate => di-trans,poly-cis-Undecaprenyl phosphate. di-trans,poly-cis-Undecaprenyl diphosphate + H2O <=> di-trans,poly-cis-Undecaprenyl phosphate + Orthophosphate (R05627, EC 3.6.1.27). Catalysed by undecaprenyl-diphosphatase: RLEG12_32905.

[Other genes on the map]
RLEG12_30735: peptidoglycan transglycosylase [K03814; EC 2.4.99.28]
RLEG12_15800: penicillin-binding protein 1A [K05366; EC 2.4.99.28, 3.4.16.4]
RLEG12_17610: penicillin-binding protein 1A [K05366; EC 2.4.99.28, 3.4.16.4]
RLEG12_25915: MrcB penicillin binding protein B [K05366; EC 2.4.99.28, 3.4.16.4]
RLEG12_32050: penicillin-binding protein 1A [K05366; EC 2.4.99.28, 3.4.16.4]
RLEG12_01395: penicillin-binding protein 1C [K05367; EC 2.4.99.28]
RLEG12_24085: cell division protein FtsW [K03588; EC 2.4.99.28]
RLEG12_24110: cell division protein [K03587; EC 3.4.16.4]
RLEG12_14305: peptidase M15 [K07258; EC 3.4.16.4]
RLEG12_20315: D-alanyl-D-alanine carboxypeptidase [K07258; EC 3.4.16.4]
RLEG12_20595: D-alanyl-D-alanine carboxypeptidase [K07258; EC 3.4.16.4]
RLEG12_21320: peptidase M15 [K07258; EC 3.4.16.4]
